Organism: Carpinus fangiana
Source: MapMan bin assignment (PLAZA 5.0)

Genes assigned to this bin (18):
Cfa012071, Cfa007755, Cfa007574, Cfa018928, Cfa007653, Cfa017043, Cfa001211, Cfa001458, Cfa004888, Cfa012072, Cfa011825, Cfa020601, Cfa004930, Cfa017368, Cfa011513, Cfa017029, Cfa021473, Cfa009529

MapMan bin: Cell wall organisation > cell wall proteins > expansin activities > alpha-class expansin
Identifier: 21.4.2.1
Parent bin: Cell wall organisation > cell wall proteins > expansin activities
